Glycine, serine, alanine, and threonine metabolism in Deinococcus pimensis DSM 21231
Subsystem of EMBL GEMs Deinococcus pimensis DSM 21231, a genome-scale metabolic model of Deinococcus pimensis DSM 21231. It holds 3 reactions and 4 genes.
The model file names no subsystems; reactions are grouped by the subsystem or pathway that their identifiers have in BiGG, VMH, KEGG or MetaCyc, so a group may be only a fragment of its pathway.

1. HSDx, EC 1.1.1.3
   L-Homoserine + NAD+ ⇌ L-Aspartate 4-semialdehyde + H+ + NADH  (cytosol)
   Genes: WP_027483718.1

2. L-allo-Threonine Aldolase (THRA2i), EC 4.1.2.5
   L-Allo-threonine → Acetaldehyde + Glycine  (cytosol)
   Genes: WP_027480714.1 or WP_027482411.1 or WP_045234650.1

3. Threonine aldolase (THRAi), EC 4.1.2.5
   L-Threonine → Acetaldehyde + Glycine  (cytosol)
   Genes: WP_027480714.1 or WP_045234650.1